Tyrosine metabolism - Halobacterium noricense
KEGG pathway hno00350
Organism: Halobacterium noricense (Prokaryotes > Archaea > Methanobacteriota > Halobacterium)
The steps and any description are KEGG's general ones. This genome's genes are matched to them by orthology.
Class: Metabolism > Amino acid metabolism

Reactions:
  L-Tyrosine <=> 3-(4-Hydroxyphenyl)pyruvate. L-Tyrosine + 2-Oxoglutarate <=> 3-(4-Hydroxyphenyl)pyruvate + L-Glutamate (R00734, EC 2.6.1.1, 2.6.1.9). Catalysed by aspartate aminotransferase: LT974_03335, LT974_04005, LT974_08480, LT974_02560; histidinol-phosphate aminotransferase: hisC (LT974_06055).
  L-Tyrosine => Tyramine. L-Tyrosine <=> Tyramine + CO2 (R00736, EC 4.1.1.25). Catalysed by tyrosine decarboxylase / aspartate 1-decarboxylase: mfnA (LT974_02395).
  2,5-Dihydroxybenzoate => Maleylpyruvate. 2,5-Dihydroxybenzoate + Oxygen <=> Maleylpyruvate (R02656, EC 1.13.11.4). Catalysed by gentisate 1,2-dioxygenase: LT974_08730.
  3,4-Dihydroxyphenylethyleneglycol <=> 3,4-Dihydroxymandelaldehyde. 3,4-Dihydroxyphenylethyleneglycol + NAD+ <=> 3,4-Dihydroxymandelaldehyde + NADH + H+ (R04880, EC 1.1.1.1). Catalysed by alcohol dehydrogenase: LT974_00780, LT974_08520.
